EMBL GEMs Chlamydia felis Fe C 56: Folate Metabolism
Organism: Chlamydia felis Fe C 56
6 reactions and 2 genes.
The model file names no subsystems; reactions are grouped by the subsystem or pathway that their identifiers have in BiGG, VMH, KEGG or MetaCyc, so a group may be only a fragment of its pathway.

reaction | equation | compartment | EC | gene rule | PMID
FOLR2: Folate reductase | NADPH + Folate → 7,8-Dihydrofolate + NADP+ | cytosol | 1.5.1.3 | WP_011457572.1 | -
FTHFLi: Formate-tetrahydrofolate ligase | ATP + Formate + 5,6,7,8-Tetrahydrofolate → 10-Formyltetrahydrofolate + ADP + Phosphate | cytosol | 6.3.4.3 | - | -
MTHFC: Methenyltetrahydrofolate cyclohydrolase | H2O + 5,10-Methenyltetrahydrofolate ⇌ 10-Formyltetrahydrofolate + H+ | cytosol | 3.5.4.9 | WP_011458111.1 | -
GCALDD: Glycolaldehyde dehydrogenase | Glycolaldehyde + H2O + NAD+ → Glycolate + 2 H+ + NADH | cytosol | 1.2.1.21 | - | -
MTHFD: Methylenetetrahydrofolate dehydrogenase (NADP) | 5,10-Methylenetetrahydrofolate + NADP+ ⇌ 5,10-Methenyltetrahydrofolate + NADPH | cytosol | 1.5.1.5 | WP_011458111.1 | -
MTHFD2i: Methylenetetrahydrofolate dehydrogenase  NAD | 5,10-Methylenetetrahydrofolate + NAD+ → 5,10-Methenyltetrahydrofolate + NADH | cytosol | 1.5.1.15 | WP_011458111.1 | -